Organism: Chloroherpeton thalassium ATCC 35110. Proteins placed by automatic annotation (unreviewed entries).

Sub-pathway: AMP from adenine
Step 1 of 1: adenine phosphoribosyltransferase (EC 2.4.2.7). Genes: apt (Ctha_2712, B3QYT8)
  AMP + diphosphate = 5-phospho-alpha-D-ribose 1-diphosphate + adenine [RHEA:16609]

Pathway: AMP biosynthesis via salvage pathway (purine metabolism) in Chloroherpeton thalassium ATCC 35110.
